One subsystem of Gut microbiome atlas model msp_1055, a genome-scale metabolic model of unclassified Roseburia (metagenomic species pangenome msp_1055): 5 reactions.
The model file names no subsystems; reactions are grouped by the subsystem or pathway that their identifiers have in BiGG, VMH, KEGG or MetaCyc, so a group may be only a fragment of its pathway.

- NAD + L-Malate ⇌ NADH + CO2 + Pyruvate in the cytosol. (S)-Malate:NADP+ oxidoreductase(oxaloacetate-decarboxylating) (EC 1.1.1.38, 1.1.1.39, 1.1.1.40, 4.1.1.3), no gene assigned.
- NADP + L-Malate ⇌ NADPH + CO2 + Pyruvate in the cytosol. (S)-Malate:NADP+ oxidoreductase(oxaloacetate-decarboxylating) (EC 1.1.1.38, 1.1.1.39, 1.1.1.40, 4.1.1.3), no gene assigned.
- H2O + Acetylphosphate → Phosphate + Acetate + 2 H+ in the cytosol. Acetyl phosphate phosphohydrolase (EC 3.6.1.7), no gene assigned.
- H2O + (R)-S-Lactoylglutathione → GSH + H+ + D-Lactate in the cytosol. S-(2-Hydroxyacyl)glutathione hydrolase (EC 3.1.2.6), no gene assigned.
- Phosphoenolpyruvate + NDP → Pyruvate + NTP in the cytosol. NTP:pyruvate O2-phosphotransferase (EC 2.7.1.40), no gene assigned.

Subsystem: Pyruvate metabolism